MapMan bin: Photosynthesis > photophosphorylation > photosystem II > PS-II complex > component PsbX
Species: Oryza alta
Database: MapMan bin assignment (PLAZA 5.0)
Identifier: 1.1.1.2.12
Parent bin: Photosynthesis > photophosphorylation > photosystem II > PS-II complex

Genes assigned to this bin (2):
- GWHGAZTO081164
- GWHGAZTO093020
